Pathway: Sesquiterpenoid and triterpenoid biosynthesis - Streptantibioticus cattleyicolor NRRL 8057 = DSM 46488
KEGG pathway scy00909
Organism: Streptantibioticus cattleyicolor NRRL 8057 = DSM 46488 (Prokaryotes > Bacteria > Actinomycetota > Streptantibioticus)
The steps and any description are KEGG's general ones. This genome's genes are matched to them by orthology.
Class: Metabolism > Metabolism of terpenoids and polyketides

[Reactions]
  Squalene <=> Diploptene (R07322, EC 5.4.99.17). Catalysed by squalene-hopene/tetraprenyl-beta-curcumene cyclase: SCATT_49380, SCATT_56060.
  Squalene => Diplopterol. Squalene + H2O <=> Diplopterol (R07323, EC 4.2.1.129). Catalysed by squalene-hopene/tetraprenyl-beta-curcumene cyclase: SCATT_49380, SCATT_56060.
  Pentalenene => Pentalen-13-al. Pentalenene + 4 Reduced ferredoxin + 4 H+ + 2 Oxygen <=> Pentalen-13-al + 4 Oxidized ferredoxin + 3 H2O (R09814, EC 1.14.15.32). Catalysed by pentalenene oxygenase: SCATT_p16540.
  trans,trans-Farnesyl diphosphate => (1E,4S,5E,7R)-Germacra-1(10),5-dien-11-ol. trans,trans-Farnesyl diphosphate + H2O <=> (1E,4S,5E,7R)-Germacra-1(10),5-dien-11-ol + Diphosphate (R07647, EC 4.2.3.22). Catalysed by germacradienol/geosmin synthase: SCATT_29440.
  (1E,4S,5E,7R)-Germacra-1(10),5-dien-11-ol => Geosmin. (1E,4S,5E,7R)-Germacra-1(10),5-dien-11-ol + H2O <=> Geosmin + Acetone (R09487, EC 4.1.99.16). Catalysed by germacradienol/geosmin synthase: SCATT_29440.
  trans,trans-Farnesyl diphosphate => (-)-Germacrene D. trans,trans-Farnesyl diphosphate <=> (-)-Germacrene D + Diphosphate (R07648, EC 4.2.3.75). Catalysed by germacradienol/geosmin synthase: SCATT_29440.
